16bestgem Ectocarpus fasciculatus MALE: cardiolipin biosynthesis III
Organism: Ectocarpus fasciculatus
3 reactions and 4 genes.

reaction | equation | compartment | EC | gene rule | PMID
3-phosphatidyl-1'-glycerol-3'-phosphate synthase | a CDP-diacylglycerol + sn-glycerol 3-phosphate => CMP + a phosphatidylglycerophosphate + H+ | cytosol | - | E_fasciculatus_M_contig170_5059_1 | -
PGP phosphatase | a phosphatidylglycerophosphate + H2O => a phosphatidylglycerol + phosphate | cytosol | - | (E_fasciculatus_M_contig63_15807_1) or (E_fasciculatus_M_contig7_16544_1) | -
RXN0-7012 | a phosphatidylethanolamine + a phosphatidylglycerol => a cardiolipin + ethanolamine | cytosol | - | E_fasciculatus_M_contig64_15934_1 | -

Genes: E_fasciculatus_M_contig63_15807_1, E_fasciculatus_M_contig7_16544_1, E_fasciculatus_M_contig170_5059_1, E_fasciculatus_M_contig64_15934_1